Phosphatidylglycerol biosynthesis in Thioclava indica

Class: Phospholipid metabolism. Proteins placed by automatic annotation (unreviewed entries).

Sub-pathway: phosphatidylglycerol from CDP-diacylglycerol
Step 2 of 2: phosphatidylglycerophosphatase (EC 3.1.3.27). Genes: DT23_04520 (A0A074JS97)
  a 1,2-diacyl-sn-glycero-3-phospho-(1'-sn-glycero-3'-phosphate) + H2O = a 1,2-diacyl-sn-glycero-3-phospho-(1'-sn-glycerol) + phosphate [RHEA:33751]
